Organism: Anaplasma platys. Proteins placed by automatic annotation (unreviewed entries).

Sub-pathway: FAD from FMN
Step 1 of 1: FAD synthase (EC 2.7.7.2); riboflavin kinase (EC 2.7.1.26). Genes: ribF (ANPL_04165, A0A858PZ72)
  FMN + ATP + H(+) = FAD + diphosphate [RHEA:17237]
  riboflavin + ATP = FMN + ADP + H(+) [RHEA:14357]

Pathway: FAD biosynthesis (cofactor biosynthesis) in Anaplasma platys.
